# Medtr5g021930 targets

Organism: Medicago truncatula
Source: PlantRegMap
Method: promoter motif matches that lie in conserved elements or pass the FunTFBS conservation filter

Targets with a functional binding site (FunTFBS) (26):
Medtr0182s0060, Medtr1g019130, Medtr1g019270, Medtr1g061660, Medtr1g069255, Medtr1g104810, Medtr2g101970, Medtr2g104860, Medtr3g010770, Medtr3g055750, Medtr3g075530, Medtr4g005410, Medtr4g040560, Medtr4g075270, Medtr4g094510, Medtr5g077220, Medtr5g090845, Medtr5g098785, Medtr6g017215, Medtr7g011770, Medtr7g020850, Medtr7g087590, Medtr7g102560, Medtr7g451350, Medtr8g085800,
Medtr8g463380

Targets with a motif in a conserved element (118):
Medtr1g014410, Medtr1g019730, Medtr1g020070, Medtr1g021590, Medtr1g051180, Medtr1g054835, Medtr1g063950, Medtr1g071920, Medtr1g075740, Medtr1g077190, Medtr1g080510, Medtr1g088150, Medtr1g090640, Medtr1g090917, Medtr1g096580, Medtr1g100697, Medtr1g105410, Medtr1g106530, Medtr1g112210, Medtr1g112240, Medtr1g116320, Medtr2g015370, Medtr2g018830, Medtr2g028830, Medtr2g031880,
Medtr2g036740, Medtr2g048630, Medtr2g078200, Medtr2g080240, Medtr2g080270, Medtr2g088130, Medtr2g096380, Medtr2g104790, Medtr3g007770, Medtr3g023760, Medtr3g029580, Medtr3g030975, Medtr3g031830, Medtr3g058580, Medtr3g058590, Medtr3g058810, Medtr3g061870, Medtr3g073780, Medtr3g075410, Medtr3g086300, Medtr3g088795, Medtr3g095760, Medtr3g096200, Medtr3g098960, Medtr3g099880,
Medtr3g107880, Medtr3g108910, Medtr3g115660, Medtr3g117240, Medtr3g463660, Medtr3g491860, Medtr4g019210, Medtr4g035590, Medtr4g050860, Medtr4g051120, Medtr4g052460, Medtr4g056600, Medtr4g076265, Medtr4g086040, Medtr4g086780, Medtr4g101600, Medtr4g101660, Medtr4g104760, Medtr4g114660, Medtr4g124660, Medtr5g014250, Medtr5g015020, Medtr5g021930, Medtr5g034850, Medtr5g038060,
Medtr5g044765, Medtr5g065205, Medtr5g071865, Medtr5g077590, Medtr5g081900, Medtr5g083090, Medtr5g084910, Medtr5g085200, Medtr5g089750, Medtr5g094290, Medtr5g094540, Medtr6g033235, Medtr6g033255, Medtr6g044510, Medtr6g081920, Medtr6g466150, Medtr6g477820, Medtr7g005940, Medtr7g060960, Medtr7g069200, Medtr7g081665, Medtr7g095450, Medtr7g096220, Medtr7g096690, Medtr7g100660,
Medtr7g107290, Medtr7g107680, Medtr7g109600, Medtr7g114750, Medtr7g114900, Medtr8g016520, Medtr8g036105, Medtr8g044230, Medtr8g071220, Medtr8g080430, Medtr8g088320, Medtr8g090130, Medtr8g091360, Medtr8g096930, Medtr8g102490, Medtr8g105350, Medtr8g466800, Medtr8g494210
